A KEGG organism pathway
Organism: Pseudomonas taiwanensis (Prokaryotes > Bacteria > other Gammaproteobacteria > Pseudomonas)
Projected from a reference pathway through KEGG orthologs, so not all of it need apply to this organism.

Reactions
di-trans,poly-cis-Undecaprenyl diphosphate => di-trans,poly-cis-Undecaprenyl phosphate. di-trans,poly-cis-Undecaprenyl diphosphate + H2O <=> di-trans,poly-cis-Undecaprenyl phosphate + Orthophosphate (R05627, EC 3.6.1.27). Catalysed by undecaprenyl-diphosphatase: ICN73_21180.
UDP-N-acetyl-alpha-D-glucosamine => UDP-2-acetamido-4-dehydro-2,6-dideoxyglucose. UDP-N-acetyl-alpha-D-glucosamine <=> UDP-2-acetamido-4-dehydro-2,6-dideoxyglucose + H2O (R10266, EC 4.2.1.135). Catalysed by UDP-N-acetylglucosamine 4,6-dehydratase: ICN73_13275.

The pathway described above: Teichoic acid biosynthesis - Pseudomonas taiwanensis
KEGG pathway ptai00552
Class: Metabolism > Glycan biosynthesis and metabolism

Teichoic acids (TAs) are a class of cell surface glycopolymers found in the cell wall of Gram-positive bacteria. They are anionic polymers consisting of glycerol phosphate (GroP) or ribitol phosphate (RboP) repeat units linked by phosphodiester bonds. There are two types of teichoic acids: wall teichoic acid (WTA), which is attached to peptidoglycan by a disaccharide linkage unit, and lipoteichoic acid (LTA), which is attached to the plasma membrane by the Glc-DAG anchor. The repat units of both WTA and LTA may further be modified by glycosyl residues and/or D-alanine esters, generating structural variations.
